# 29617 targets

Organism: Selaginella moellendorffii
Source: PlantRegMap
Method: promoter scan with the factor's binding motif, no further support

Genes with the motif in their promoter (2731):
426602, 419153, 407647, 410891, 424516, 426489, 27820, 88443, 424064, 231782, 62716, 403907, 423314, 55167, 449402, 171221, 431746, 439136, 413952, 438134, 98217, 233836, 417682, 7969, 413540,
409995, 414633, 423258, 165201, 425850, 407020, 17971, 408778, 403255, 81672, 96345, 91864, 419023, 404775, 89153, 432054, 236556, 71899, 227864, 91736, 402664, 420673, 421809, 407923, 416278,
93986, 420739, 432063, 407634, 115557, 411567, 117965, 76432, 271459, 158927, 409252, 230724, 429044, 402292, 432358, 49062, 413241, 426168, 405114, 415482, 404839, 106238, 47188, 402512, 77440,
76414, 449156, 173745, 236787, 429461, 129480, 404679, 271002, 410537, 403851, 402710, 85541, 429749, 437557, 137981, 58060, 419042, 235070, 270998, 118519, 406835, 410203, 173531, 427052, 427260,
187336, 438497, 145914, 437244, 119072, 405399, 174189, 438955, 414102, 448116, 178232, 406709, 430377, 91144, 85972, 77019, 439993, 97427, 93274, 12874, 404290, 121192, 270204, 411011, 407588,
403456, 230134, 184343, 442384, 440583, 35012, 440561, 419191, 410990, 427024, 272238, 415975, 63669, 429674, 79568, 90567, 26188, 4917, 402497, 89607, 77776, 94547, 403889, 423908, 410547,
118638, 419699, 410869, 232430, 74858, 409165, 428499, 437914, 431777, 446691, 426501, 132785, 75166, 404580, 444868, 72144, 414351, 438269, 405817, 75567, 82185, 126324, 440210, 135302, 416705,
100288, 431892, 100162, 402239, 409455, 71744, 409705, 101176, 268118, 83698, 432232, 130418, 430655, 80137, 422116, 233178, 446628, 424893, 405132, 121181, 23005, 411368, 85675, 27899, 415465,
130392, 122967, 432504, 414812, 90136, 267397, 437793, 437584, 448181, 111227, 69843, 425793, 96554, 115212, 168311, 88906, 424829, 177466, 74857, 404454, 171149, 422090, 414009, 416480, 98687,
7078, 230417, 410377, 426474, 8435, 427918, 229897, 51970, 76005, 409342, 405974, 236550, 130326, 167898, 107876, 439677, 69255, 30446, 89070, 404072, 439156, 402708, 419402, 89017, 428451,
99641, 403260, 414230, 103242, 236978, 8473, 77483, 19240, 412222, 270920, 131912, 270524, 96340, 448779, 234301, 42432, 411323, 409141, 122946, 448620, 428205, 406193, 98413, 90391, 431532,
424404, 440582, 98161, 411776, 36103, 29243, 101139, 443554, 437283, 419520, 408686, 441825, 424499, 404825, 422497, 403539, 425178, 111885, 420795, 429928, 409849, 90915, 49815, 231472, 404337,
432626, 402578, 267539, 406269, 169813, 404259, 430376, 90935, 127090, 404575, 431835, 267431, 162537, 444105, 16302, 425377, 39814, 429245, 406756, 420592, 23945, 165268, 148915, 231226, 405623,
101401, 416271, 63143, 419561, 170257, 108559, 271415, 405070, 410984, 43146, 422041, 432382, 410901, 103714, 11951, 83323, 178693, 413254, 441144, 422186, 103412, 123789, 76987, 419328, 404582,
122399, 109202, 271651, 403580, 99263, 161472, 103635, 180600, 418239, 231593, 403809, 92008, 418746, 4960, 99275, 178079, 6836, 90967, 177860, 417664, 438165, 96058, 121210, 69921, 417198,
403983, 442111, 143762, 411656, 89216, 268058, 110264, 409454, 71495, 406500, 404900, 431302, 96980, 150370, 146394, 92881, 429511, 137590, 126915, 133209, 428484, 438560, 417188, 76257, 230900,
111307, 404114, 14478, 169728, 89832, 79313, 230012, 419266, 63552, 93909, 418236, 403602, 417799, 115216, 412223, 417707, 233482, 423008, 409561, 115406, 266777, 424205, 405827, 406727, 81578,
80096, 169988, 110501, 79072, 405234, 443152, 414114, 103517, 80440, 165451, 443387, 424595, 107369, 427737, 99831, 421615, 112122, 428025, 267235, 403195, 420952, 416307, 431857, 414587, 78456,
409708, 77259, 415323, 419764, 442045, 421222, 408106, 39422, 427452, 439864, 169577, 98589, 415616, 105100, 121309, 236217, 424594, 129840, 420901, 445244, 437902, 110523, 405625, 29269, 8432,
406890, 159358, 422124, 24064, 133452, 77713, 123063, 115256, 124882, 426449, 230692, 426147, 76404, 403622, 111511, 426049, 421413, 99084, 88136, 111910, 429623, 415651, 412156, 98552, 75992,
176472, 404574, 426440, 424299, 170592, 415476, 414133, 423095, 411516, 410831, 410255, 411138, 441460, 267967, 170710, 440376, 423758, 403955, 173700, 415309, 406640, 425235, 71477, 443448, 426097,
171031, 443125, 409572, 269256, 270566, 409625, 416857, 425171, 74160, 438290, 72074, 424213, 150344, 445019, 416306, 106573, 133065, 441944, 405840, 116002, 415331, 407065, 425480, 108612, 86367,
227859, 89585, 432277, 74713, 425516, 405062, 84467, 402718, 97707, 33065, 423915, 18977, 131526, 406490, 84870, 233278, 410568, 96692, 404162, 425848, 417284, 144099, 415422, 103062, 440599,
8368, 184811, 406684, 421378, 426660, 229918, 142396, 166207, 422594, 417670, 6274, 423328, 448302, 407373, 441074, 407511, 406427, 407644, 178158, 407288, 447040, 426366, 429757, 409345, 410235,
413357, 420228, 4073, 429404, 416804, 166978, 76049, 404159, 423911, 421125, 432098, 406268, 425053, 37468, 29850, 105243, 18531, 118714, 5765, 405986, 421110, 74786, 89742, 440806, 231661,
447288, 128885, 92161, 417566, 114118, 404012, 426818, 79034, 231244, 76459, 177864, 407860, 137959, 84311, 148055, 403293, 405671, 405668, 149722, 409084, 424757, 405777, 106033, 85952, 418240,
76668, 437998, 36792, 418552, 420255, 443141, 89725, 20778, 143155, 428692, 420581, 415904, 404993, 409765, 423650, 419333, 423800, 416930, 422886, 107900, 431071, 428877, 83343, 48489, 415475,
429837, 417090, 174640, 403720, 403322, 413707, 79987, 41328, 79509, 440538, 137067, 412520, 409467, 60165, 402072, 418541, 79938, 116993, 416887, 67906, 84137, 77680, 88220, 432359, 119400,
173372, 24578, 442850, 427800, 105833, 231207, 101926, 92791, 431974, 235009, 439759, 183257, 89928, 421344, 57034, 404357, 406682, 58956, 417591, 406431, 143697, 443608, 445159, 439712, 408165,
410499, 443970, 416311, 407848, 442251, 411066, 110111, 410206, 424866, 126670, 441338, 431234, 414628, 422466, 431934, 446114, 425288, 403940, 93228, 426949, 411781, 97709, 3288, 409941, 412433,
142102, 99802, 424788, 413062, 28345, 409377, 111626, 420261, 443358, 431574, 413290, 410166, 437299, 403006, 82277, 412943, 90398, 18118, 424001, 438697, 119955, 173749, 85776, 81755, 426553,
429972, 19745, 424726, 44932, 416253, 85923, 100169, 439355, 426485, 141696, 93869, 99477, 446133, 413447, 85784, 418499, 438803, 417923, 102385, 407630, 81821, 2495, 448754, 439341, 176144,
419388, 413686, 431600, 440557, 440649, 84664, 270742, 420303, 74510, 414131, 164779, 98734, 412711, 407589, 404581, 25310, 420285, 170916, 416794, 64748, 404938, 59074, 107365, 421172, 437286,
408645, 420513, 402651, 416885, 88677, 418723, 167316, 411975, 168165, 415725, 80918, 14153, 79872, 415023, 90980, 422485, 432096, 403989, 424732, 165238, 93174, 80208, 428537, 57110, 425354,
407571, 60649, 268640, 271333, 100874, 59158, 419933, 75670, 405198, 440341, 443866, 91129, 445504, 141341, 419198, 420945, 71273, 421762, 423753, 443351, 35355, 417903, 19277, 423368, 145521,
95560, 58587, 230913, 123940, 410270, 164817, 407558, 414085, 419182, 404248, 160700, 139009, 28782, 418242, 79780, 17947, 88218, 128181, 447197, 83520, 111484, 441866, 410069, 443633, 144212,
410163, 82307, 407524, 103279, 101568, 145354, 417878, 116071, 62176, 230657, 415460, 169911, 410009, 90383, 410444, 443645, 120288, 78956, 426395, 412474, 116951, 418325, 415408, 427015, 123507,
78770, 423348, 440391, 79209, 76253, 88969, 425758, 409535, 56114, 36847, 404579, 106029, 79844, 414130, 101072, 230142, 410515, 85426, 424236, 444108, 412745, 424886, 413282, 420928, 74832,
98385, 134546, 437285, 405265, 404003, 74418, 407599, 405985, 139490, 177321, 404135, 132639, 446932, 413783, 422343, 112714, 417672, 101516, 428345, 411083, 402284, 426743, 414688, 78836, 270213,
71653, 424334, 24884, 411008, 427034, 402722, 437809, 448933, 441669, 430193, 98495, 416654, 447083, 166073, 166010, 165030, 111358, 233607, 65231, 121042, 423529, 406311, 446036, 448329, 419335,
132832, 414661, 92534, 8455, 440311, 88373, 416840, 428628, 117229, 442750, 404507, 406366, 438380, 406093, 84972, 430601, 411685, 110572, 415092, 431820, 99897, 173087, 425730, 404363, 416213,
416273, 35059, 440629, 442874, 39529, 228194, 444506, 424333, 431104, 406967, 82474, 410566, 445208, 145611, 444026, 406618, 90552, 75997, 79165, 419915, 419461, 411604, 76526, 121282, 404708,
164618, 410288, 167618, 428301, 164821, 419359, 439202, 406291, 91391, 109276, 164004, 270489, 418867, 407380, 136772, 431869, 183227, 91328, 92150, 154869, 425881, 80357, 411235, 411087, 414957,
419105, 97519, 413242, 77373, 430436, 21200, 12643, 75308, 420616, 408715, 410196, 146300, 441098, 439257, 77699, 437908, 121144, 93893, 407592, 431160, 403708, 412337, 148181, 420589, 425913,
79117, 406425, 81632, 410796, 146547, 416717, 80417, 413441, 165647, 233379, 81191, 3347, 421554, 229723, 412181, 96496, 113668, 406730, 121066, 37976, 49207, 154057, 446235, 445107, 437893,
432338, 426508, 227606, 113278, 438863, 413621, 428852, 105500, 36106, 406886, 412328, 406739, 410362, 413731, 230708, 410978, 179271, 408699, 446497, 73105, 113672, 441405, 441510, 231563, 444139,
424884, 170181, 415448, 88870, 421107, 402395, 404271, 91200, 85390, 71305, 39227, 235152, 56649, 422093, 412681, 180460, 103932, 406066, 113619, 131775, 417846, 426456, 419683, 113891, 413286,
96952, 101522, 426626, 91845, 88976, 417843, 105055, 29146, 416231, 82024, 77541, 413060, 81478, 431276, 429626, 405873, 107813, 412709, 405784, 424226, 441210, 411047, 414731, 405746, 416551,
421599, 425134, 420040, 430194, 125882, 402777, 17747, 406277, 124441, 74927, 228154, 406582, 426805, 132847, 419649, 98011, 107863, 89857, 110648, 402152, 97475, 439591, 404644, 146320, 111811,
128595, 122262, 412541, 410298, 77427, 101241, 443981, 99518, 171183, 133213, 404893, 414018, 80115, 163630, 402142, 417560, 39973, 63947, 404347, 79823, 18574, 411048, 410512, 99491, 409747,
91749, 86865, 402641, 58615, 413492, 428617, 432040, 89101, 428693, 423588, 405465, 121159, 440669, 97360, 90341, 416032, 25372, 13356, 444214, 411022, 62212, 442865, 115653, 431514, 430534,
431321, 132360, 439559, 100233, 430332, 406046, 177119, 98904, 79965, 410739, 137168, 409495, 420887, 417267, 33752, 85059, 118026, 409855, 428662, 411212, 412661, 59179, 403072, 131706, 75799,
424576, 447739, 96553, 232763, 438230, 77521, 420764, 440925, 227414, 131164, 130461, 48381, 59940, 430604, 157387, 8400, 413779, 403494, 407504, 94277, 269014, 431350, 99746, 81074, 14131,
410895, 82899, 175611, 113793, 84896, 98333, 419407, 107702, 77566, 406722, 404583, 75086, 8456, 184818, 442478, 29542, 113946, 402635, 445027, 271276, 3276, 427502, 73196, 89841, 410446,
403010, 64764, 98013, 163151, 421994, 17165, 19275, 103471, 415827, 83381, 83448, 69277, 440232, 412643, 408999, 423152, 413266, 58827, 141996, 141399, 420143, 407881, 403716, 440581, 421852,
417576, 416924, 407124, 235002, 112468, 417900, 99566, 422538, 84191, 415194, 403078, 404331, 227474, 56042, 111492, 422444, 437767, 80789, 439571, 172574, 267279, 424567, 121553, 422644, 184354,
424289, 404292, 429242, 106106, 80089, 122902, 91888, 231982, 443366, 439365, 173967, 19271, 428498, 81961, 411891, 121183, 165130, 441569, 430429, 403250, 115356, 169825, 426017, 411796, 418238,
428955, 422913, 100087, 449230, 444321, 429422, 428856, 149251, 271393, 431351, 407935, 409698, 270346, 87193, 411006, 407326, 409662, 416415, 408689, 419490, 85261, 10066, 230208, 129003, 404455,
420620, 402649, 405895, 74185, 230231, 145922, 412427, 22558, 415639, 5868, 418784, 413476, 423875, 236221, 418663, 413008, 404577, 410858, 50936, 404919, 408231, 445427, 403990, 447947, 9109,
419188, 22778, 431347, 164447, 448644, 431573, 227249, 427426, 448224, 438756, 443682, 99947, 181802, 443317, 78853, 406843, 431367, 409661, 416451, 231975, 80863, 441142, 228214, 438530, 111112,
270370, 422106, 269763, 404468, 98567, 402523, 432400, 269945, 166544, 25501, 84835, 415773, 415419, 416698, 430260, 412929, 419519, 76173, 413376, 420091, 270248, 442049, 417675, 413639, 402621,
409272, 407706, 407464, 93463, 173584, 411110, 424724, 140411, 416877, 84729, 271371, 446768, 93757, 438057, 270208, 131787, 110416, 69980, 103418, 440839, 132865, 442161, 29653, 418914, 267755,
420797, 408348, 269576, 107428, 35954, 429765, 419354, 76204, 411340, 432186, 438807, 68846, 412569, 431513, 441782, 447706, 424932, 441539, 424476, 165673, 17948, 105948, 413378, 419159, 429698,
165242, 421388, 430498, 154282, 408190, 422957, 409856, 64743, 446893, 185753, 177142, 87459, 416763, 231924, 410865, 404856, 404075, 411148, 403678, 92521, 442650, 411710, 138571, 406456, 416787,
424706, 405837, 415446, 448937, 116580, 410747, 100569, 82227, 444770, 110675, 403377, 431709, 444417, 408350, 407011, 112852, 233250, 408741, 412518, 410168, 409188, 405212, 271653, 170833, 414015,
413512, 427965, 271851, 421492, 235487, 228959, 412839, 81328, 407210, 404263, 408517, 402971, 63950, 15558, 402672, 88496, 408973, 78232, 417391, 415972, 430716, 419577, 410398, 270704, 49057,
83292, 149856, 412760, 410474, 431779, 424716, 404078, 416272, 81507, 421109, 110441, 78123, 429298, 123971, 407462, 417268, 427374, 98231, 60423, 121036, 97212, 441097, 160458, 107620, 427301,
407185, 441723, 80675, 75172, 412987, 75468, 430906, 92383, 15275, 142359, 405943, 94776, 39470, 403954, 75506, 100475, 425963, 130055, 430483, 74723, 115588, 417759, 97396, 415237, 90743,
426365, 39243, 415442, 420674, 438767, 269334, 270651, 405891, 418760, 418586, 412720, 100633, 93898, 432137, 230650, 412004, 403094, 266905, 411495, 412798, 448428, 447578, 439888, 409746, 103431,
76749, 406883, 440578, 74245, 17238, 79855, 230356, 423971, 405431, 117524, 408997, 432135, 426668, 38604, 411201, 422535, 409699, 115473, 85808, 428192, 119515, 417677, 438187, 414625, 403674,
60519, 411468, 6079, 94145, 96575, 79774, 69516, 424951, 126954, 137553, 90767, 110704, 406854, 422009, 227648, 414280, 119039, 65804, 423336, 28959, 415436, 80605, 421832, 81377, 28318,
421424, 431072, 431352, 150295, 76878, 416888, 173629, 403353, 37611, 88712, 135279, 446042, 418765, 413367, 419106, 403366, 431735, 92107, 267963, 113352, 58736, 133115, 425549, 69095, 409707,
268056, 154779, 117255, 92982, 112556, 402719, 107537, 404059, 419579, 428483, 105805, 413635, 230742, 25765, 413925, 106861, 85338, 423569, 124666, 161430, 412568, 427738, 58268, 89945, 159042,
55048, 136585, 109761, 406091, 84573, 410929, 170312, 408349, 73221, 268636, 425064, 130253, 134581, 421315, 402502, 99840, 48541, 77662, 412582, 173042, 429424, 404640, 140025, 81700, 73489,
422873, 170430, 86277, 421325, 437290, 71307, 424821, 420466, 442185, 404699, 156140, 185898, 230254, 89230, 419698, 421682, 121417, 142471, 102833, 431883, 78038, 443865, 111494, 429431, 122361,
445447, 432569, 404258, 428846, 89765, 427432, 230646, 80710, 146571, 416420, 269010, 102691, 444587, 96881, 412810, 409852, 163550, 7735, 126751, 80113, 77462, 411667, 437498, 68090, 66137,
123864, 173599, 407839, 67414, 430679, 227548, 5836, 406882, 402927, 411217, 142486, 12319, 403578, 50901, 432233, 127390, 80581, 426861, 78732, 421365, 409629, 99694, 170974, 105931, 110449,
407459, 92399, 445712, 416301, 19150, 97490, 440813, 76535, 409102, 171427, 411082, 99628, 91083, 429624, 427917, 137598, 228256, 421192, 233534, 77790, 424005, 413766, 117816, 98891, 80516,
419704, 412159, 406152, 426369, 404013, 405228, 447514, 165371, 92324, 444067, 427830, 418927, 231875, 444401, 67834, 411308, 51146, 81112, 418437, 96271, 407102, 413959, 123993, 230202, 409577,
90084, 415085, 444505, 410833, 427739, 417601, 29878, 174583, 112095, 80181, 31279, 417612, 424429, 430703, 80209, 99588, 416882, 447926, 169962, 96946, 267231, 86052, 404548, 5469, 234185,
9124, 421271, 413615, 122320, 38048, 100482, 100635, 144593, 28598, 77390, 96899, 124489, 440997, 438676, 94546, 79688, 441511, 95704, 431740, 432161, 164536, 234804, 444503, 421829, 61973,
81471, 430426, 415986, 77273, 100460, 403167, 418160, 127789, 405887, 124329, 405387, 49133, 413591, 407523, 102595, 415650, 86022, 403900, 101073, 126235, 19270, 437710, 82180, 31733, 270693,
425409, 410399, 444049, 93118, 422042, 431020, 126194, 74913, 99030, 228673, 437703, 412359, 270227, 422900, 429412, 443640, 422556, 73440, 233670, 139089, 19269, 440316, 118025, 100523, 418257,
161635, 429929, 443977, 13019, 82557, 126328, 402085, 118618, 432130, 402781, 105356, 124022, 266933, 107555, 414429, 231324, 130534, 114873, 88335, 424073, 419706, 411407, 417634, 107444, 163663,
406670, 419131, 407889, 77829, 424711, 401999, 110055, 105851, 183465, 34445, 4698, 403966, 409483, 422481, 167445, 404058, 75445, 413661, 269116, 166100, 166175, 418417, 90647, 78541, 443385,
428339, 425695, 103305, 89661, 86151, 438696, 412109, 444788, 416386, 76729, 444665, 69618, 421581, 92705, 111843, 416711, 429549, 420681, 404678, 126394, 405344, 441488, 445429, 123431, 80373,
409343, 409853, 33447, 403651, 91900, 432028, 41460, 429114, 431549, 425341, 96969, 139540, 419728, 447201, 43584, 403220, 421631, 442030, 421195, 126731, 31754, 143891, 229939, 424075, 421013,
97255, 153538, 67460, 404843, 112220, 411657, 440470, 230239, 82070, 406874, 410371, 413851, 409212, 271191, 90455, 412901, 67251, 410161, 96537, 413659, 431385, 131964, 228785, 410623, 438600,
421352, 61771, 414340, 156751, 270247, 25373, 442272, 431073, 179387, 407850, 230050, 442772, 94634, 407891, 84195, 96933, 403769, 427832, 113569, 409220, 443859, 431747, 410859, 446268, 437420,
431632, 91594, 423316, 171251, 439372, 403018, 418819, 150191, 76752, 440405, 110120, 413897, 115924, 105916, 122109, 86377, 74506, 19227, 429618, 442588, 432249, 428161, 406467, 418602, 69267,
123663, 270595, 410286, 422682, 415966, 405852, 97809, 227195, 415118, 424225, 411659, 164697, 85244, 418458, 421015, 444379, 167728, 78514, 416539, 402043, 428312, 158991, 448857, 422356, 412550,
28600, 104905, 4606, 406279, 424435, 83784, 73772, 104884, 88403, 89085, 431536, 90153, 406011, 98895, 98236, 416417, 69222, 18539, 109240, 409667, 100130, 409095, 83116, 135911, 414507,
115108, 99913, 432293, 141212, 444278, 437219, 133097, 136984, 233334, 122486, 268301, 418277, 411220, 437992, 228155, 17754, 446935, 407914, 442193, 437396, 426601, 407009, 230659, 99647, 84379,
124919, 414132, 432255, 114753, 115388, 423943, 415344, 409681, 446149, 402301, 431705, 232661, 76972, 88262, 420460, 422536, 428400, 407168, 427689, 423987, 415020, 417688, 10839, 121240, 91208,
135307, 73861, 432454, 231587, 131642, 130429, 139528, 423300, 107342, 236973, 421193, 74098, 150233, 415589, 418436, 234665, 110711, 416803, 420419, 90273, 85769, 100512, 27279, 440808, 112997,
412492, 431741, 407274, 446561, 440968, 74731, 415444, 405797, 126297, 80458, 413826, 428985, 25619, 234244, 402661, 445434, 428648, 111283, 121248, 402679, 166129, 406728, 426950, 100667, 79915,
424394, 178549, 270930, 268023, 84708, 228849, 412732, 185868, 36615, 95494, 405210, 447008, 406998, 438181, 431024, 437758, 100293, 442385, 438472, 402429, 111877, 413913, 86321, 122532, 80006,
432337, 80228, 171715, 419975, 407639, 127270, 417129, 440924, 425771, 408000, 404053, 403776, 445144, 154776, 416410, 133639, 166047, 408703, 418692, 78076, 439713, 410234, 423873, 416425, 123808,
99369, 429328, 96727, 39729, 411741, 74515, 424861, 143378, 417824, 128654, 417047, 39612, 404532, 126257, 419970, 18456, 423037, 413433, 415345, 421553, 445428, 412435, 177267, 418227, 412228,
412327, 170829, 403462, 430314, 417455, 440817, 115439, 19225, 97942, 402260, 431207, 449075, 112059, 413007, 87054, 270282, 420793, 90004, 404148, 233612, 410384, 37056, 409407, 99225, 68146,
411336, 108317, 71073, 145368, 404646, 174670, 75609, 66017, 420787, 140901, 100775, 425544, 414738, 430276, 413338, 171198, 412840, 415510, 104889, 126836, 92673, 59691, 421956, 75446, 74208,
121271, 415428, 121516, 439728, 181394, 270705, 140989, 415652, 100980, 412230, 406645, 438289, 109473, 428649, 430894, 50459, 126820, 448444, 403811, 418316, 79963, 417683, 422537, 425856, 183345,
63559, 78639, 418963, 428853, 423718, 172224, 417460, 71342, 85440, 412715, 28262, 122499, 404572, 19754, 406237, 76003, 413736, 66287, 431631, 115729, 437328, 126683, 411088, 432439, 422807,
167789, 172131, 415452, 430127, 98651, 177778, 6245, 413655, 409389, 405008, 409758, 99885, 72358, 427724, 419039, 442642, 78872, 410451, 168470, 425760, 161673, 405119, 432427, 74905, 439271,
35414, 409777, 442638, 425250, 125221, 174928, 428944, 406842, 403577, 438544, 230251, 444121, 122175, 227735, 422443, 93150, 268105, 439331, 420429, 177485, 82507, 423776, 77410, 419732, 79293,
416164, 431744, 407253, 423513, 12227, 415984, 416921, 431043, 77174, 418821, 439222, 431211, 5342, 447573, 128017, 78591, 430516, 419005, 409241, 179172, 431531, 440284, 438017, 406623, 153173,
99692, 78325, 73323, 426399, 46815, 430329, 178381, 421419, 73136, 89106, 85326, 144094, 130917, 134528, 6561, 438018, 90560, 233921, 47622, 143846, 75487, 115490, 427422, 404530, 403608,
89938, 412605, 417795, 109178, 415668, 227409, 111395, 74486, 413373, 407064, 78344, 439936, 85994, 98374, 444507, 405040, 107529, 171350, 440019, 99197, 429457, 104486, 97411, 413298, 432239,
230658, 8316, 438508, 81360, 92835, 170913, 74651, 78412, 88965, 413021, 402903, 166747, 92823, 9597, 63315, 409968, 169617, 59752, 405197, 74017, 423976, 428243, 415608, 81097, 428489,
407584, 98850, 444768, 404657, 415024, 411777
